# RNA biosynthesis > transcriptional regulation > Homeobox  transcription factor superfamily > transcription factor (KNOX)

Organism: Sequoiadendron giganteum
Source: MapMan bin assignment (PLAZA 5.0)

Genes assigned to this bin (10):
SEGI_39954, SEGI_00082, SEGI_07794, SEGI_17468, SEGI_18120, SEGI_36691, SEGI_10526, SEGI_39888, SEGI_06213, SEGI_29385

Identifier: 15.5.3.4
Parent bin: RNA biosynthesis > transcriptional regulation > Homeobox  transcription factor superfamily
